Cell cycle organisation > DNA replication > telomere replication > telomerase ribonucleoprotein complex
Saccharum spontaneum, MapMan bin assignment (PLAZA 5.0)

Identifier: 13.2.5.1
Parent bin: Cell cycle organisation > DNA replication > telomere replication
Child terms with annotated genes: Cell cycle organisation > DNA replication > telomere replication > telomerase ribonucleoprotein complex > reverse transcriptase protein component TERT (3); Cell cycle organisation > DNA replication > telomere replication > telomerase ribonucleoprotein complex > associated component POT (11); Cell cycle organisation > DNA replication > telomere replication > telomerase ribonucleoprotein complex > associated TERT:POT-interacting component ARM (2)

Cell cycle organisation > DNA replication > telomere replication > telomerase ribonucleoprotein complex > reverse transcriptase protein component TERT (3):
- Sspon.01G0010190-1A
- Sspon.01G0010190-2B
- Sspon.01G0010190-4D

Cell cycle organisation > DNA replication > telomere replication > telomerase ribonucleoprotein complex > associated component POT (11):
Sspon.02G0000650-1A, Sspon.02G0000650-2C, Sspon.02G0000750-1A, Sspon.02G0000750-1P, Sspon.02G0000750-2D, Sspon.02G0046380-1C, Sspon.02G0055550-1D, Sspon.05G0009480-1A, Sspon.05G0009480-1P, Sspon.05G0009480-2B, Sspon.05G0009480-3C

Cell cycle organisation > DNA replication > telomere replication > telomerase ribonucleoprotein complex > associated TERT:POT-interacting component ARM (2):
- Sspon.04G0002810-1A
- Sspon.04G0002810-2C
